MapMan bin: Protein biosynthesis > organelle machinery > plastidial ribosome > large ribosomal subunit proteome > component psRPL4
Species: Lupinus albus
Database: MapMan bin assignment (PLAZA 5.0)
Identifier: 17.7.2.1.4
Parent bin: Protein biosynthesis > organelle machinery > plastidial ribosome > large ribosomal subunit proteome

Genes assigned to this bin (1):
- Lalb_Chr12g0210551
